Phosphatidylinositol phosphate biosynthesis in Mastacembelus armatus

Class: Phospholipid metabolism. Proteins placed by automatic annotation (unreviewed entries).

Member: phosphatidylinositol-4,5-bisphosphate 3-kinase (EC 2.7.1.153). Genes: ENSMAMG00000002539.2 (A0A3Q3KRC4), ENSMAMG00000009757.2 (A0A3Q3LZU3), ENSMAMG00000012399.2 (A0A3Q3S6N7), ENSMAMG00000011531.2 (A0A7N9B193)
  a 1,2-diacyl-sn-glycero-3-phospho-(1D-myo-inositol-4,5-bisphosphate) + ATP = a 1,2-diacyl-sn-glycero-3-phospho-(1D-myo-inositol-3,4,5-trisphosphate) + ADP + H(+) [RHEA:21292]
Member: phosphatidylinositol-4,5-bisphosphate 3-kinase (EC 2.7.1.153); non-specific serine/threonine protein kinase (EC 2.7.11.1); phosphatidylinositol 3-kinase (EC 2.7.1.137); phosphatidylinositol-4-phosphate 3-kinase (EC 2.7.1.154). Genes: ENSMAMG00000023590.2 (A0A3Q3NEX5)
  a 1,2-diacyl-sn-glycero-3-phospho-(1D-myo-inositol-4,5-bisphosphate) + ATP = a 1,2-diacyl-sn-glycero-3-phospho-(1D-myo-inositol-3,4,5-trisphosphate) + ADP + H(+) [RHEA:21292]
  L-seryl-[protein] + ATP = O-phospho-L-seryl-[protein] + ADP + H(+) [RHEA:17989]
  a 1,2-diacyl-sn-glycero-3-phospho-(1D-myo-inositol) + ATP = a 1,2-diacyl-sn-glycero-3-phospho-(1D-myo-inositol-3-phosphate) + ADP + H(+) [RHEA:12709]
  a 1,2-diacyl-sn-glycero-3-phospho-(1D-myo-inositol 4-phosphate) + ATP = a 1,2-diacyl-sn-glycero-3-phospho-(1D-myo-inositol-3,4-bisphosphate) + ADP + H(+) [RHEA:18373]
Member: phosphatidylinositol-4,5-bisphosphate 3-kinase (EC 2.7.1.153); non-specific serine/threonine protein kinase (EC 2.7.11.1); phosphatidylinositol 3-kinase (EC 2.7.1.137). Genes: ENSMAMG00000011531.2 (A0A3Q3M741), ENSMAMG00000012399.2 (A0A3Q3S6Q1)
  a 1,2-diacyl-sn-glycero-3-phospho-(1D-myo-inositol-4,5-bisphosphate) + ATP = a 1,2-diacyl-sn-glycero-3-phospho-(1D-myo-inositol-3,4,5-trisphosphate) + ADP + H(+) [RHEA:21292]
  L-seryl-[protein] + ATP = O-phospho-L-seryl-[protein] + ADP + H(+) [RHEA:17989]
  a 1,2-diacyl-sn-glycero-3-phospho-(1D-myo-inositol) + ATP = a 1,2-diacyl-sn-glycero-3-phospho-(1D-myo-inositol-3-phosphate) + ADP + H(+) [RHEA:12709]
  1-octadecanoyl-2-(5Z,8Z,11Z,14Z)-eicosatetraenoyl-sn-glycero-3-phospho-1D-myo-inositol 4,5-bisphosphate + ATP = 1-octadecanoyl-2-(5Z,8Z,11Z,14Z-eicosatetraenoyl)-sn-glycero-3-phospho-(1D-myo-inositol 3,4,5-triphosphate) + ADP + H(+) [RHEA:43396]
  1,2-dioctanoyl-sn-glycero-3-phospho-(1D-myo-inositol-4,5-bisphosphate) + ATP = 1,2-dioctanoyl-sn-glycero-3-phospho-(1D-myo-inositol-3,4,5-trisphosphate) + ADP + H(+) [RHEA:55632]
Member: phosphatidylinositol-4,5-bisphosphate 3-kinase (EC 2.7.1.153); non-specific serine/threonine protein kinase (EC 2.7.11.1). Genes: ENSMAMG00000012296.2 (A0A7N8XDW0)
  a 1,2-diacyl-sn-glycero-3-phospho-(1D-myo-inositol-4,5-bisphosphate) + ATP = a 1,2-diacyl-sn-glycero-3-phospho-(1D-myo-inositol-3,4,5-trisphosphate) + ADP + H(+) [RHEA:21292]
  L-seryl-[protein] + ATP = O-phospho-L-seryl-[protein] + ADP + H(+) [RHEA:17989]
  1-octadecanoyl-2-(5Z,8Z,11Z,14Z)-eicosatetraenoyl-sn-glycero-3-phospho-1D-myo-inositol 4,5-bisphosphate + ATP = 1-octadecanoyl-2-(5Z,8Z,11Z,14Z-eicosatetraenoyl)-sn-glycero-3-phospho-(1D-myo-inositol 3,4,5-triphosphate) + ADP + H(+) [RHEA:43396]
Member: phosphatidylinositol-4,5-bisphosphate 3-kinase (EC 2.7.1.153); non-specific serine/threonine protein kinase (EC 2.7.11.1); phosphatidylinositol 3-kinase (EC 2.7.1.137). Genes: ENSMAMG00000002539.2 (A0A3Q3KQT4), ENSMAMG00000012399.2 (A0A3Q3LVH6), ENSMAMG00000011531.2 (A0A7N8X9V0)
  a 1,2-diacyl-sn-glycero-3-phospho-(1D-myo-inositol-4,5-bisphosphate) + ATP = a 1,2-diacyl-sn-glycero-3-phospho-(1D-myo-inositol-3,4,5-trisphosphate) + ADP + H(+) [RHEA:21292]
  L-seryl-[protein] + ATP = O-phospho-L-seryl-[protein] + ADP + H(+) [RHEA:17989]
  1-octadecanoyl-2-(5Z,8Z,11Z,14Z)-eicosatetraenoyl-sn-glycero-3-phospho-1D-myo-inositol 4,5-bisphosphate + ATP = 1-octadecanoyl-2-(5Z,8Z,11Z,14Z-eicosatetraenoyl)-sn-glycero-3-phospho-(1D-myo-inositol 3,4,5-triphosphate) + ADP + H(+) [RHEA:43396]
  a 1,2-diacyl-sn-glycero-3-phospho-(1D-myo-inositol) + ATP = a 1,2-diacyl-sn-glycero-3-phospho-(1D-myo-inositol-3-phosphate) + ADP + H(+) [RHEA:12709]
  1,2-dioctanoyl-sn-glycero-3-phospho-(1D-myo-inositol-4,5-bisphosphate) + ATP = 1,2-dioctanoyl-sn-glycero-3-phospho-(1D-myo-inositol-3,4,5-trisphosphate) + ADP + H(+) [RHEA:55632]
Member: phosphatidylinositol-4,5-bisphosphate 3-kinase (EC 2.7.1.153). Genes: ENSMAMG00000012296.2 (A0A7N8Y3F4)
  a 1,2-diacyl-sn-glycero-3-phospho-(1D-myo-inositol-4,5-bisphosphate) + ATP = a 1,2-diacyl-sn-glycero-3-phospho-(1D-myo-inositol-3,4,5-trisphosphate) + ADP + H(+) [RHEA:21292]
  1-octadecanoyl-2-(5Z,8Z,11Z,14Z)-eicosatetraenoyl-sn-glycero-3-phospho-1D-myo-inositol 4,5-bisphosphate + ATP = 1-octadecanoyl-2-(5Z,8Z,11Z,14Z-eicosatetraenoyl)-sn-glycero-3-phospho-(1D-myo-inositol 3,4,5-triphosphate) + ADP + H(+) [RHEA:43396]
